Tricarboxylic acid cycle in Paenibacillus catalpae

Class: Carbohydrate metabolism. Proteins placed by automatic annotation (unreviewed entries).

Sub-pathway: (S)-malate from fumarate
Step 1 of 1: fumarate hydratase (EC 4.2.1.2). Genes: fumC (SAMN05216378_3983, A0A1I2D6M6)
  (S)-malate = fumarate + H2O [RHEA:12460]

Sub-pathway: oxaloacetate from (S)-malate (quinone route)
Step 1 of 1: malate dehydrogenase (quinone) (EC 1.1.5.4). Genes: mqo (SAMN05216378_5310, A0A1I2GKX7)
  (S)-malate + a quinone = a quinol + oxaloacetate [RHEA:46012]

Sub-pathway: isocitrate from oxaloacetate
Step 1 of 2: citrate synthase (unknown stereospecificity) (EC 2.3.3.16); citrate (Si)-synthase (EC 2.3.3.1). Genes: SAMN05216378_1643 (A0A1I1VK34), SAMN05216378_2814 (A0A1I1YTW4)
  oxaloacetate + acetyl-CoA + H2O = citrate + CoA + H(+) [RHEA:16845]
Step 2 of 2: aconitate hydratase (EC 4.2.1.3). Genes: SAMN05216378_3754 (A0A1I2C231), SAMN05216378_3952 (A0A1I2D4F5)
  citrate = D-threo-isocitrate [RHEA:10336]

Sub-pathway: succinate from succinyl-CoA (ligase route)
Step 1 of 1: succinate--CoA ligase (ADP-forming) (EC 6.2.1.5); succinate--CoA ligase (GDP-forming) (EC 6.2.1.4). Genes: sucD (SAMN05216378_0964, A0A1I1UAV6), sucC (SAMN05216378_0963, A0A1I1UGQ6)
  succinate + ATP + CoA = succinyl-CoA + ADP + phosphate [RHEA:17661]
  GTP + succinate + CoA = succinyl-CoA + GDP + phosphate [RHEA:22120]
